L-methionine biosynthesis via de novo pathway in Acidianus ambivalens

Class: Amino-acid biosynthesis. Proteins placed by automatic annotation (unreviewed entries).

Sub-pathway: L-homoserine from L-aspartate
Step 1 of 3: aspartate kinase (EC 2.7.2.4). Genes: D1866_01740 (A0A650CSV4)
  L-aspartate + ATP = 4-phospho-L-aspartate + ADP [RHEA:23776]

Not placed at a step:
Other members. Genes: D1866_00330 (A0A650CS52), metE (D1866_11380, A0A650CYZ0)
